Organism: Zancudomyces culisetae. Proteins placed by automatic annotation (unreviewed entries).

Sub-pathway: L-valine from pyruvate
Step 3 of 4: dihydroxy-acid dehydratase (EC 4.2.1.9). Genes: AX774_g6661 (A0A1R1PG12), AX774_g6145 (A0A1R1PHF1)
  (2R)-2,3-dihydroxy-3-methylbutanoate = 3-methyl-2-oxobutanoate + H2O [RHEA:24809]
  (2R,3R)-2,3-dihydroxy-3-methylpentanoate = (S)-3-methyl-2-oxopentanoate + H2O [RHEA:27694]

Not placed at a step:
Other members. Genes: AX774_g2724 (A0A1R1PS60), AX774_g1236 (A0A1R1PWE0)

Pathway: L-valine biosynthesis (amino-acid biosynthesis) in Zancudomyces culisetae.
